Glyoxylate and dicarboxylate metabolism in Corynebacterium wankanglinii
Subsystem of 2735136.5 (emmamglass/ProbioticsAndWomensHealth), a genome-scale metabolic model of Corynebacterium wankanglinii. It holds 6 reactions and 16 genes.
The model file names no subsystems; reactions are grouped by the subsystem or pathway that their identifiers have in BiGG, VMH, KEGG or MetaCyc, so a group may be only a fragment of its pathway.
Gene identifiers with a prefix, such as cuv:CUREI_08255, appear to be sequence matches in KEGG and can belong to other species.

1. Phosphoglycolate Phosphatase, Glyoxysomal (rxn35247_c), EC 3.1.3.18
   2-Phosphoglycolate + H2O => Glycolate + Phosphate  (cytosol)
   Genes: cuv:CUREI_08255 or cgy:CGLY_10085

2. (S)-2-Hydroxy-Acid Oxidase (rxn34231_c), EC 1.1.3.15
   O2 + Glycolate => Glyoxalate + H2O2  (cytosol)
   Genes: prl:BCB70_00490 or dai:Desaci_0970

3. Glyoxylate Reductase (Nadp+) (rxn32871_c), EC 1.1.1.26, 1.1.1.79
   NADP + Glycolate <=> NADPH + Glyoxalate + H+  (cytosol)
   Genes: plap:EAO79_03370

4. CAT (rxn31381_c), EC 1.11.1.21, 1.11.1.6
   2 H2O2 => 2 H2O + O2  (cytosol)
   Genes: cdx:CDES_01890 or age:AA314_05114

5. Formyltetrahydrofolate Hydrolase (rxn32194_c), EC 3.5.1.10
   H2O + 10-Formyltetrahydrofolate <=> Formate + H+ + Tetrahydrofolate  (cytosol)
   Genes: hae:halTADL_3051

6. Aminomethyltransferase (rxn19763_c), EC 1.4.4.2, 1.8.1.4, 2.1.2.10
   Glycine + NAD + Tetrahydrofolate <=> NADH + CO2 + NH3 + 5-10-Methylenetetrahydrofolate  (cytosol)
   Genes: mmas:MYMAC_006077 or cuv:CUREI_00915 or dru:Desru_3401 or lil:LA_2115 or aqd:D1816_25410 or cii:CIMIT_08375 or cuv:CUREI_08125 or cuv:CUREI_08120

Genes: mmas:MYMAC_006077, cuv:CUREI_00915, dru:Desru_3401, lil:LA_2115, aqd:D1816_25410, cii:CIMIT_08375, cuv:CUREI_08125, cuv:CUREI_08120, cuv:CUREI_08255, cgy:CGLY_10085, cdx:CDES_01890, age:AA314_05114, prl:BCB70_00490, dai:Desaci_0970, plap:EAO79_03370, hae:halTADL_3051